peptidoglycan maturation (meso-diaminopimelate containing) in Minicystis rosea
Subsystem of Minicystis-rosea (paromita98/RECONSTRUCTION-OF-GENOME-SCALE-METABOLIC-MODEL), a genome-scale metabolic model of Minicystis rosea. It holds 5 reactions and 2 genes.

reaction | equation | compartment | EC | gene rule | PMID
rxn08892_c0: murein D,D-carboxypeptidase (murein5p5p) (periplasm) | H2O + two linked disacharide pentapeptide murein units (uncrosslinked, middle of chain) <-> D-Alanine + two linked disacharide pentapeptide and tetrapeptide murein units (uncrosslinked, middle of chain) | cytosol | 3.4.16.4 | NZ_CP016211_1_11489789_11487600 or NZ_CP016211_1_465699_463933 | -
rxn08890_c0: murein D,D-carboxypeptidase (murein5px4p) (periplasm) | D-Alanine + two disacharide linked murein units, tetrapeptide corsslinked tetrapeptide (A2pm->D-ala) (middle of chain) -> H2O + two disacharide linked murein units, pentapeptide crosslinked tetrapeptide (A2pm->D-ala) (middle of chain) | cytosol | 3.4.16.4 | NZ_CP016211_1_11489789_11487600 or NZ_CP016211_1_465699_463933 | -
rxn08891_c0: murein D,D-carboxypeptidase (murein5px4px4p) (periplasm) | D-Alanine + three disacharide linked murein units (tetrapeptide crosslinked tetrapeptide (A2pm->D-ala) & tetrapeptide corsslinked tetrapeptide (A2pm->D-ala)) (middle of chain) -> H2O + three disacharide linked murein units (pentapeptide crosslinked tetrapeptide (A2pm->D-ala) tetrapeptide corsslinked tetrapeptide (A2pm->D-ala)) (middle of chain) | cytosol | 3.4.16.4 | NZ_CP016211_1_11489789_11487600 or NZ_CP016211_1_465699_463933 | -
rxn08893_c0: murein D,D-carboxypeptidase (murein5p4p) (periplasm) | H2O + two linked disacharide pentapeptide and tetrapeptide murein units (uncrosslinked, middle of chain) <-> D-Alanine + two linked disacharide tetrapeptide murein units (uncrosslinked, middle of chain) | cytosol | 3.4.16.4 | NZ_CP016211_1_11489789_11487600 or NZ_CP016211_1_465699_463933 | -
rxn08894_c0: murein D,D-carboxypeptidase (murein5p3p) (periplasm) | H2O + two linked disacharide pentapeptide and tripeptide murein units (uncrosslinked, middle of chain) <-> D-Alanine + two linked disacharide tetrapeptide and tripeptide murein units (uncrosslinked, middle of chain) | cytosol | 3.4.16.4 | NZ_CP016211_1_11489789_11487600 or NZ_CP016211_1_465699_463933 | -

Genes: NZ_CP016211_1_11489789_11487600, NZ_CP016211_1_465699_463933